Organism: Fragaria vesca
Source: MapMan bin assignment (PLAZA 5.0)

Genes assigned to this bin (1):
- FvH4_4g27500

MapMan bin: Cell wall organisation > hemicellulose > xyloglucan > modification and degradation > 1,6-alpha-xylosidase
Identifier: 21.2.1.2.5
Parent bin: Cell wall organisation > hemicellulose > xyloglucan > modification and degradation
